Organism: Macaca mulatta

Receptors in cell-cell communication lists:
ITGB1: listed by ConnectomeDB2025; inferred from the human pair; PMID 39732719
SLC4A11: listed by ConnectomeDB2025; inferred from the human pair; PMID 31691803

Ligand: COL8A2